Toluene degradation - Pandoraea norimbergensis
KEGG pathway pnr00623
Organism: Pandoraea norimbergensis (Prokaryotes > Bacteria > Betaproteobacteria > Pandoraea)
Derived from the reference map by orthology, which does not show that the pathway is active here.
Class: Metabolism > Xenobiotics biodegradation and metabolism

## Reactions
- Benzaldehyde => Benzoate. Benzaldehyde + NAD+ + H2O <=> Benzoate + NADH + H+ (R01419, EC 1.2.1.28). Catalysed by benzaldehyde dehydrogenase (NAD): AT302_09240.
- 3-Hydroxybenzaldehyde => 3-Hydroxybenzoate. 3-Hydroxybenzaldehyde + NAD+ + H2O <=> 3-Hydroxybenzoate + NADH + H+ (R07667, EC 1.2.1.28). Catalysed by benzaldehyde dehydrogenase (NAD): AT302_09240.
- 4-Hydroxybenzaldehyde => 4-Hydroxybenzoate. 4-Hydroxybenzaldehyde + NAD+ + H2O <=> 4-Hydroxybenzoate + NADH + H+ (R01293, EC 1.2.1.28). Catalysed by benzaldehyde dehydrogenase (NAD): AT302_09240.
- 3-Chloro-2-methyldienelactone => 3-Chloro-2-methylmaleylacetate. 3-Chloro-2-methyldienelactone + H2O <=> 3-Chloro-2-methylmaleylacetate (R09220, EC 3.1.1.45). Catalysed by carboxymethylenebutenolidase: AT302_16025, AT302_06540, AT302_07220.
- 2-Chloro-5-methyl-cis-dienelactone => 2-Chloro-5-methylmaleylacetate. 2-Chloro-5-methyl-cis-dienelactone + H2O <=> 2-Chloro-5-methylmaleylacetate (R09222, EC 3.1.1.45). Catalysed by carboxymethylenebutenolidase: AT302_16025, AT302_06540, AT302_07220.
